Glycerolipid metabolism - Cariama cristata (Red-legged seriema)
KEGG pathway ccri00561
Organism: Cariama cristata (Red-legged seriema) (Eukaryotes > Animals > Birds > Cariamiformes)
Projected from a reference pathway through KEGG orthologs, so not all of it need apply to this organism.
Class: Metabolism > Lipid metabolism

Triacylglycerol biosynthesis (module M00089, complete in this genome)
(1) sn-Glycerol 3-phosphate => 1-Acyl-sn-glycerol 3-phosphate. sn-Glycerol 3-phosphate + Acyl-CoA <=> 1-Acyl-sn-glycerol 3-phosphate + CoA (R00851, EC 2.3.1.15). Catalysed by glycerol-3-phosphate O-acyltransferase 1/2: GPAM (104155549); glycerol-3-phosphate O-acyltransferase 3/4: GPAT4 (104166723), GPAT3 (104163432), 104156904.
(2) 1-Acyl-sn-glycerol 3-phosphate => Phosphatidate. Phosphatidate + CoA <=> 1-Acyl-sn-glycerol 3-phosphate + Acyl-CoA (R02241, EC 2.3.1.51). Catalysed by lysophosphatidate acyltransferase: AGPAT1 (104160398), AGPAT2 (104160598); lysocardiolipin and lysophospholipid acyltransferase: LCLAT1 (104169151); lysophospholipid acyltransferase 1/2: MBOAT1 (104162059), MBOAT2 (104167926); lysophosphatidic acid acyltransferase / lysophosphatidylinositol acyltransferase: AGPAT3 (104155144), AGPAT4 (104168451).
(3) Phosphatidate => 1,2-Diacyl-sn-glycerol. Phosphatidate + H2O <=> 1,2-Diacyl-sn-glycerol + Orthophosphate (R02239, EC 3.1.3.4). Catalysed by phospholipid phosphatase: 104168819, PLPP3 (104158358), 104154487; phosphatidate phosphatase LPIN: LPIN3 (104165450), LPIN2 (104162494), LPIN1 (104155981); diacylglycerol diphosphate phosphatase / phosphatidate phosphatase: PLPP5 (104154861), 104159746.
(4) 1,2-Diacyl-sn-glycerol => Triacylglycerol. Triacylglycerol + CoA <=> 1,2-Diacyl-sn-glycerol + Acyl-CoA (R02251, EC 2.3.1.20). Catalysed by diacylglycerol O-acyltransferase 2: DGAT2 (104155569).

Acylglycerol degradation (module M00098, complete in this genome)
(1) Triacylglycerol => 1,2-Diacyl-sn-glycerol. Triacylglycerol + H2O <=> 1,2-Diacyl-sn-glycerol + Fatty acid (R02250, EC 3.1.1.3). Catalysed by bile salt-stimulated lipase: CEL (104154853); pancreatic triacylglycerol lipase: 104166519; pancreatic lipase-related protein 3: 104166520, 104157028; patatin-like phospholipase domain-containing protein 2: 104169570, PNPLA2 (104166270); hepatic triacylglycerol lipase: LIPC (104167547); endothelial lipase: LIPG (104159893).
(2) 1,2-Diacyl-sn-glycerol => 1-Acylglycerol. 1,2-Diacyl-sn-glycerol + H2O <=> 1-Acylglycerol + Fatty acid (R02687, EC 3.1.1.3). Catalysed by bile salt-stimulated lipase: CEL; pancreatic triacylglycerol lipase: 104166519; pancreatic lipase-related protein 3: 104166520, 104157028; patatin-like phospholipase domain-containing protein 2: 104169570, PNPLA2; hepatic triacylglycerol lipase: LIPC; endothelial lipase: LIPG.
(3) 1-Acylglycerol => Glycerol. 1-Acylglycerol + H2O <=> Glycerol + Fatty acid (R01351, EC 3.1.1.23). Catalysed by acylglycerol lipase: MGLL (104161984).

Further reactions
Glycerol => sn-Glycerol 3-phosphate. ATP + Glycerol <=> ADP + sn-Glycerol 3-phosphate (R00847, EC 2.7.1.30). Catalysed by glycerol kinase: GK (104155575).
1-Acylglycerol => 1-Acyl-sn-glycerol 3-phosphate. ATP + 1-Acylglycerol <=> ADP + 1-Acyl-sn-glycerol 3-phosphate (R02757, EC 2.7.1.94). Catalysed by acylglycerol kinase: 104155237.
1-Acylglycerol => 1,2-Diacyl-sn-glycerol. Acyl-CoA + 1-Acylglycerol <=> CoA + 1,2-Diacyl-sn-glycerol (R03755, EC 2.3.1.22). Catalysed by 2-acylglycerol O-acyltransferase 2: MOGAT2 (104163715); 2-acylglycerol O-acyltransferase 1: MOGAT1 (104155219).
1,2-Diacyl-sn-glycerol => Phosphatidate. ATP + 1,2-Diacyl-sn-glycerol <=> ADP + Phosphatidate (R02240, EC 2.7.1.107). Catalysed by diacylglycerol kinase (ATP): DGKE (104162090), 104158639, 104166968, DGKQ (104159396).
Digalactosyl-diacylglycerol => 1,2-Diacyl-3-beta-D-galactosyl-sn-glycerol. Digalactosyl-diacylglycerol + H2O <=> 1,2-Diacyl-3-beta-D-galactosyl-sn-glycerol + D-Galactose (R04470, EC 3.2.1.22). Catalysed by alpha-galactosidase: GLA (104160223).
Triacylglycerol => Fatty acid + 1,2-Diacyl-sn-glycerol. Glycerol + Fatty acid <=> Triacylglycerol (R01350, EC 3.1.1.34). Catalysed by lipoprotein lipase: LPL (104155615).
1-Acylglycerol => 1,2-Diacyl-sn-glycerol. 2,3-Dehydroacyl-CoA + 1-Acylglycerol <=> CoA + 1,2-Diacyl-sn-glycerol (R03756, EC 2.3.1.22). Catalysed by 2-acylglycerol O-acyltransferase 2: MOGAT2; 2-acylglycerol O-acyltransferase 1: MOGAT1.
Glycerol <=> D-Glyceraldehyde. Glycerol + NAD+ <=> D-Glyceraldehyde + NADH + H+ (R01036, EC 1.1.1.21). Catalysed by aldehyde reductase: 104165529, 104162060, 104162511, 104155586, 104167701.
D-Glyceraldehyde <=> D-Glycerate. D-Glyceraldehyde + NAD+ + H2O <=> D-Glycerate + NADH + H+ (R01752, EC 1.2.1.3). Catalysed by aldehyde dehydrogenase (NAD+): ALDH2 (104159321), ALDH3A2 (104167706); aldehyde dehydrogenase family 9 member A1: ALDH9A1 (104163762); aldehyde dehydrogenase family 7 member A1: ALDH7A1 (104155149).
D-Glycerate => 2-Phospho-D-glycerate. D-Glycerate + ATP <=> 2-Phospho-D-glycerate + ADP (R08572, EC 2.7.1.165). Catalysed by glycerate 2-kinase: GLYCTK (104162183).
Glycerol <=> D-Glyceraldehyde. Glycerol + NADP+ <=> D-Glyceraldehyde + NADPH + H+ (R01041, EC 1.1.1.2, 1.1.1.21). Catalysed by alcohol dehydrogenase (NADP+): AKR1A1 (104162982); aldehyde reductase: 104165529, 104162060, 104162511, 104155586, 104167701.

Modules complete in this genome
Acylglycerol degradation (M00098)
Triacylglycerol biosynthesis (M00089)
